L-leucine biosynthesis in Reichenbachiella faecimaris

Class: Amino-acid biosynthesis. Proteins placed by automatic annotation (unreviewed entries).

Sub-pathway: L-leucine from 3-methyl-2-oxobutanoate
Step 2 of 4: 3-isopropylmalate dehydratase (EC 4.2.1.33). Genes: leuD (SAMN04488029_3040, A0A1W2GJ81), leuC (SAMN04488029_3039, A0A1W2GJG3)
  (2R,3S)-3-isopropylmalate = (2S)-2-isopropylmalate [RHEA:32287]
Step 3 of 4: 3-isopropylmalate dehydrogenase (EC 1.1.1.85). Genes: leuB (SAMN04488029_3042, A0A1W2GJ96)
  (2R,3S)-3-isopropylmalate + NAD(+) = 4-methyl-2-oxopentanoate + CO2 + NADH [RHEA:32271]
Step 4 of 4: branched-chain-amino-acid transaminase (EC 2.6.1.42). Genes: ilvE (SAMN04488029_3043, A0A1W2GJ97)
  L-valine + 2-oxoglutarate = 3-methyl-2-oxobutanoate + L-glutamate [RHEA:24813]
  L-leucine + 2-oxoglutarate = 4-methyl-2-oxopentanoate + L-glutamate [RHEA:18321]
  L-isoleucine + 2-oxoglutarate = (S)-3-methyl-2-oxopentanoate + L-glutamate [RHEA:24801]
Step 4 of 4: branched-chain-amino-acid transaminase (EC 2.6.1.42). Genes: SAMN04488029_1036 (A0A1W2G7M4)
  L-valine + 2-oxoglutarate = 3-methyl-2-oxobutanoate + L-glutamate [RHEA:24813]
  L-isoleucine + 2-oxoglutarate = (S)-3-methyl-2-oxopentanoate + L-glutamate [RHEA:24801]
  L-leucine + 2-oxoglutarate = 4-methyl-2-oxopentanoate + L-glutamate [RHEA:18321]
